Carbohydrate-active enzymes of one genome, by CAZy family (locus or protein name [GenBank protein]).
Glycoside Hydrolases (GH) in 35 proteins; GlycosylTransferases (GT) in 20 proteins; Carbohydrate Esterases (CE) in 3 proteins; Auxiliary Activitys (AA) in 1 proteins; Carbohydrate-Binding Modules (CBM) in 5 proteins

GH1 (10): K5K97_03160 (AscB) [UDM80343.1]; K5K97_10240 [UDM79083.1]; K5K97_07065 [UDM81012.1]; K5K97_07640 [UDM78601.1]; K5K97_04900 [UDM80668.1]; K5K97_07565 [UDM78586.1]; K5K97_09980 [UDM79038.1]; K5K97_05035 [UDM80692.1]; K5K97_12450 [UDM79494.1]; K5K97_03180 [UDM80347.1]
GH2 (1): K5K97_11355 [UDM79291.1]
GH3 (1): K5K97_13710 [UDM79728.1]
GH4 (1): K5K97_02325 [UDM80189.1]
GH8 (1): K5K97_04640 [UDM80620.1]
GH13 (3): K5K97_01915 [UDM80117.1]; K5K97_00815 [UDM79937.1]; K5K97_07685 (TreC) [UDM78610.1]
GH20 (1): K5K97_03820 [UDM80465.1]
GH23 (1): K5K97_01095 [UDM79990.1]
GH25 (1): K5K97_09705 [UDM78983.1]
GH38 (1): K5K97_03815 [UDM80464.1]
GH65 (1): K5K97_04490 [UDM80591.1]
GH73 (2): K5K97_09925 [UDM79027.1]; K5K97_08995 [UDM78853.1]
GH73+CBM50+CBM50+CBM50+CBM50+CBM50+CBM50+CBM50 (1): K5K97_05940 [UDM80823.1]
GH73+GHnc (1): K5K97_11035 [UDM79231.1]
GH92 (1): K5K97_03800 [UDM80461.1]
GH125 (1): K5K97_03810 [UDM80463.1]
GH170 (3): K5K97_02065 [UDM80142.1]; K5K97_07655 [UDM78604.1]; K5K97_01485 [UDM81035.1]
GHnc (1): K5K97_12580 [UDM79517.1]
GT2 (3): K5K97_13610 [UDM79708.1]; K5K97_09655 [UDM78974.1]; K5K97_04635 [UDM80619.1]
GT4 (6): K5K97_09630 [UDM78969.1]; K5K97_09635 [UDM78970.1]; K5K97_09780 (fragment) [UDM78998.1]; K5K97_09830 [UDM79008.1]; K5K97_09835 [UDM79009.1]; K5K97_09595 [UDM78962.1]
GT8 (1): K5K97_04175 [UDM80530.1]
GT26 (1): K5K97_09580 [UDM78959.1]
GT28 (1): K5K97_08800 (MurG) [UDM78818.1]
GT51 (3): K5K97_00850 [UDM79943.1]; K5K97_01535 [UDM80050.1]; K5K97_07325 [UDM78541.1]
GT119 (4): K5K97_00980 [UDM79968.1]; K5K97_12560 [UDM79514.1]; K5K97_02020 [UDM80135.1]; K5K97_00785 [UDM81030.1]
GTnc (1): K5K97_09650 [UDM78973.1]
CE4 (1): K5K97_09520 [UDM78949.1]
CE7 (1): K5K97_03265 [UDM80361.1]
CE9 (1): K5K97_08890 (NagA) [UDM78833.1]
AA10 (1): K5K97_10680 [UDM79164.1]
CBM32+GH85 (1): K5K97_00535 [UDM79885.1]
CBM34+GH13 (1): K5K97_00810 [UDM79936.1]
CBM50 (2): K5K97_13270 [UDM79643.1]; K5K97_09900 [UDM79022.1]

This is Vagococcus fluvialis 25B2.